Organism: Bordetella genomosp. 2. Proteins placed by automatic annotation (unreviewed entries).

Sub-pathway: thiamine phosphate from 4-amino-2-methyl-5-diphosphomethylpyrimidine and 4-methyl-5-(2-phosphoethyl)-thiazole
Step 1 of 1: thiamine phosphate synthase (EC 2.5.1.3). Genes: thiE (CAL24_02570, A0A261VZW2)
  2-[(2R,5Z)-2-carboxy-4-methylthiazol-5(2H)-ylidene]ethyl phosphate + 4-amino-2-methyl-5-(diphosphooxymethyl)pyrimidine + 2 H(+) = thiamine phosphate + CO2 + diphosphate [RHEA:47844]
  2-(2-carboxy-4-methylthiazol-5-yl)ethyl phosphate + 4-amino-2-methyl-5-(diphosphooxymethyl)pyrimidine + 2 H(+) = thiamine phosphate + CO2 + diphosphate [RHEA:47848]
  4-methyl-5-(2-phosphooxyethyl)-thiazole + 4-amino-2-methyl-5-(diphosphooxymethyl)pyrimidine + H(+) = thiamine phosphate + diphosphate [RHEA:22328]

Sub-pathway: thiamine diphosphate from thiamine phosphate
Step 1 of 1: thiamine-phosphate kinase (EC 2.7.4.16). Genes: thiL (CAL24_18845, A0A261VIF9)
  thiamine phosphate + ATP = thiamine diphosphate + ADP [RHEA:15913]

Not placed at a step:
Member: phosphomethylpyrimidine synthase (EC 4.1.99.17). Genes: thiC (CAL24_22090, A0A261V7D8)
  5-amino-1-(5-phospho-beta-D-ribosyl)imidazole + S-adenosyl-L-methionine = 4-amino-2-methyl-5-(phosphooxymethyl)pyrimidine + CO + 5'-deoxyadenosine + formate + L-methionine + 3 H(+) [RHEA:24840]
Member: thiazole synthase (EC 2.8.1.10). Genes: thiG (CAL24_02245, A0A261VXG4)
  [ThiS sulfur-carrier protein]-C-terminal-Gly-aminoethanethioate + 2-iminoacetate + 1-deoxy-D-xylulose 5-phosphate = [ThiS sulfur-carrier protein]-C-terminal Gly-Gly + 2-[(2R,5Z)-2-carboxy-4-methylthiazol-5(2H)-ylidene]ethyl phosphate + 2 H2O + H(+) [RHEA:26297]
Other members. Genes: CAL24_02575 (A0A261VXM3), CAL24_02240 (A0A261VZR1)

Pathway: thiamine diphosphate biosynthesis (cofactor biosynthesis) in Bordetella genomosp. 2.
